L-leucine biosynthesis in Acinetobacter defluvii

Class: Amino-acid biosynthesis. Proteins placed by automatic annotation (unreviewed entries).

Sub-pathway: L-leucine from 3-methyl-2-oxobutanoate
Step 1 of 4: 2-isopropylmalate synthase (EC 2.3.3.13). Genes: leuA (DJ533_16440, A0A2S2FI56)
  3-methyl-2-oxobutanoate + acetyl-CoA + H2O = (2S)-2-isopropylmalate + CoA + H(+) [RHEA:21524]
Step 2 of 4: 3-isopropylmalate dehydratase (EC 4.2.1.33). Genes: leuC (DJ533_16795, A0A2S2FGK4), leuD (DJ533_16790, A0A2S2FIB5)
  (2R,3S)-3-isopropylmalate = (2S)-2-isopropylmalate [RHEA:32287]
Step 3 of 4: 3-isopropylmalate dehydrogenase (EC 1.1.1.85). Genes: leuB (DJ533_16780, A0A2S2FGR1)
  (2R,3S)-3-isopropylmalate + NAD(+) = 4-methyl-2-oxopentanoate + CO2 + NADH [RHEA:32271]
Step 4 of 4: branched-chain-amino-acid transaminase (EC 2.6.1.42). Genes: ilvE (DJ533_05570, A0A2S2FB12)
  L-leucine + 2-oxoglutarate = 4-methyl-2-oxopentanoate + L-glutamate [RHEA:18321]
  L-valine + 2-oxoglutarate = 3-methyl-2-oxobutanoate + L-glutamate [RHEA:24813]
  L-isoleucine + 2-oxoglutarate = (S)-3-methyl-2-oxopentanoate + L-glutamate [RHEA:24801]
